# Steroid degradation - Flavobacterium nakdongense
KEGG pathway fnd00984
Organism: Flavobacterium nakdongense (Prokaryotes > Bacteria > Bacteroidota > Flavobacterium)
Projected from a reference pathway through KEGG orthologs, so not all of it need apply to this organism.
Only part of this genome's gene assignments is listed here.
Class: Metabolism > Xenobiotics biodegradation and metabolism

[Reactions]
* 3-[(3aS,4S,5R,7aS)-5-Hydroxy-7a-methyl-1-oxooctahydro-1H-inden-4-yl]-3-oxopropanoyl-CoA => Acetyl-CoA + (3aS,4S,5R,7aS)-5-Hydroxy-7a-methyl-1-oxooctahydro-1H-indene-4-carboxyl-CoA. 3-[(3aS,4S,5R,7aS)-5-Hydroxy-7a-methyl-1-oxooctahydro-1H-inden-4-yl]-3-oxopropanoyl-CoA + CoA <=> (3aS,4S,5R,7aS)-5-Hydroxy-7a-methyl-1-oxooctahydro-1H-indene-4-carboxyl-CoA + Acetyl-CoA (R13479, EC 2.3.1.16). Catalysed by acetyl-CoA acyltransferase: RF683_07065.
* 9-Carboxy-6-methyl-3,7-dioxononanoyl-CoA => Acetyl-CoA + 7-Carboxy-4-methyl-5-oxoheptanoyl-CoA. 9-Carboxy-6-methyl-3,7-dioxononanoyl-CoA + CoA <=> 7-Carboxy-4-methyl-5-oxoheptanoyl-CoA + Acetyl-CoA (R13483, EC 2.3.1.16). Catalysed by acetyl-CoA acyltransferase: RF683_07065.
* 3,24-Dioxocholest-4-en-26-oyl-CoA => Propanoyl-CoA + 3-Oxochol-4-en-24-oyl-CoA. 3,24-Dioxocholest-4-en-26-oyl-CoA + CoA <=> 3-Oxochol-4-en-24-oyl-CoA + Propanoyl-CoA (R13467, EC 2.3.1.16). Catalysed by acetyl-CoA acyltransferase: RF683_07065.
* 3,22-Dioxochol-4-en-24-oyl-CoA => Acetyl-CoA + 3-Oxopregnene-20-carboxyl-CoA. 3,22-Dioxochol-4-en-24-oyl-CoA + CoA <=> 3-Oxopregnene-20-carboxyl-CoA + Acetyl-CoA (R13471, EC 2.3.1.16). Catalysed by acetyl-CoA acyltransferase: RF683_07065.
